Autophagy - other - Coniophora puteana
KEGG pathway cput04136
Organism: Coniophora puteana (Eukaryotes > Fungi > Basidiomycetes > Agaricomycetes)
Derived from the reference map by orthology, which does not show that the pathway is active here.
Class: Cellular Processes > Transport and catabolism

[Interactions and regulation (reference wiring, genes placed by orthology)]
  CONPUDRAFT_141476 [RAPTOR] binds CONPUDRAFT_83590 [MTOR].
  CONPUDRAFT_83590 [MTOR] binds CONPUDRAFT_80025 [MLST8].
  The complex of CONPUDRAFT_141476 [RAPTOR] + CONPUDRAFT_83590 [MTOR] + CONPUDRAFT_80025 [MLST8] inhibits the complex of CONPUDRAFT_126204 [ULK2] + CONPUDRAFT_169288 [ATG13] + CONPUDRAFT_138782 [ATG11] + CONPUDRAFT_129576 [ATG101] by phosphorylation.
  The complex of CONPUDRAFT_141476 [RAPTOR] + CONPUDRAFT_83590 [MTOR] + CONPUDRAFT_80025 [MLST8] activates CONPUDRAFT_48885 [IGBP1].
  CONPUDRAFT_48885 [IGBP1] activates CONPUDRAFT_119439 [PPP2C].
  CONPUDRAFT_119439 [PPP2C] inhibits the complex of CONPUDRAFT_126204 [ULK2] + CONPUDRAFT_169288 [ATG13] + CONPUDRAFT_138782 [ATG11] + CONPUDRAFT_129576 [ATG101] by dephosphorylation.
  CONPUDRAFT_126204 [ULK2] activates CONPUDRAFT_169288 [ATG13].
  CONPUDRAFT_169288 [ATG13] binds CONPUDRAFT_129576 [ATG101] and CONPUDRAFT_138782 [ATG11].
  CONPUDRAFT_138782 [ATG11] binds CONPUDRAFT_129576 [ATG101].
  CONPUDRAFT_100031 [PIK3C3] activates 1-Phosphatidyl-D-myo-inositol by phosphorylation.
  CONPUDRAFT_40087 [ATG10L] activates CONPUDRAFT_85045 [ATG12].
  CONPUDRAFT_51915 [ATG5] binds CONPUDRAFT_85045 [ATG12].
  The complex of CONPUDRAFT_85045 [ATG12] + CONPUDRAFT_51915 [ATG5] indirectly activates CONPUDRAFT_118008 [GABARAP].
  The complex of CONPUDRAFT_85045 [ATG12] + CONPUDRAFT_51915 [ATG5] activates CONPUDRAFT_164376 [ATG3].
  CONPUDRAFT_164376 [ATG3] activates CONPUDRAFT_118008 [GABARAP].
  CONPUDRAFT_111807 [ATG4] activates CONPUDRAFT_118008 [GABARAP].
  CONPUDRAFT_111807 [ATG4] inhibits the complex of CONPUDRAFT_118008 [GABARAP] + Phosphatidylethanolamine.
  CONPUDRAFT_169421 [ATG7] activates CONPUDRAFT_85045 [ATG12] and CONPUDRAFT_118008 [GABARAP].

[Genes]
  CONPUDRAFT_141476: hypothetical protein [K07204]
  CONPUDRAFT_83590: atypical PIKK FRAP protein kinase [K07203; EC 2.7.11.1]
  CONPUDRAFT_80025: WD40 repeat-like protein [K08266]
  CONPUDRAFT_126204: kinase-like protein [K08269; EC 2.7.11.1]
  CONPUDRAFT_169288: hypothetical protein [K08331]
  CONPUDRAFT_129576: DUF1649-domain-containing protein [K19730]
  CONPUDRAFT_138782: hypothetical protein [K08330]
  CONPUDRAFT_48885: TAP42-like protein [K17606]
  CONPUDRAFT_119439: protein phosphatase 2A [K04382; EC 3.1.3.16]
  CONPUDRAFT_47321: APG9-domain-containing protein [K17907]
  CONPUDRAFT_134956: hypothetical protein [K17906]
  CONPUDRAFT_140543: WD40 repeat-like protein [K17908]
  CONPUDRAFT_121419: APG6-domain-containing protein [K08334]
  CONPUDRAFT_100031: atypical PIKK PI3K protein kinase [K00914; EC 2.7.1.137]
  CONPUDRAFT_58985: WD40 repeat-like protein [K08333; EC 2.7.11.1]
  CONPUDRAFT_85045: APG12-domain-containing protein [K08336]
  CONPUDRAFT_51915: autophagy protein 5 [K08339]
  CONPUDRAFT_169421: E1-like protein-activating [K08337]
  CONPUDRAFT_40087: hypothetical protein [K17888]
  CONPUDRAFT_164376: hypothetical protein [K08343]
  CONPUDRAFT_118008: autophagy-related protein 8 precursor [K08341]
  CONPUDRAFT_111807: hypothetical protein [K08342; EC 3.4.22.-]
